Organism: Eragrostis curvula
Source: MapMan bin assignment (PLAZA 5.0)

Genes assigned to this bin (5):
EJB05_08863, EJB05_10376, EJB05_22935, EJB05_37498, EJB05_37527

MapMan bin: Cellular respiration > tricarboxylic acid cycle > 2-oxoglutarate dehydrogenase complex > component E1
Identifier: 2.3.4.1
Parent bin: Cellular respiration > tricarboxylic acid cycle > 2-oxoglutarate dehydrogenase complex
